EMBL GEMs Thioflexothrix psekupsii D3: genome-scale metabolic model of Thioflexothrix psekupsii D3
Built automatically with CarveMe from the RefSeq genome (Machado et al. 2018, PMID 30192979).

The model has 1337 reactions, 1019 metabolites and 642 genes. Metabolites by compartment: cytosol 758, periplasm 161, extracellular space 100.
The model file names no subsystems; reactions are grouped by the subsystem or pathway that their identifiers have in BiGG, VMH, KEGG or MetaCyc, so a group may be only a fragment of its pathway.

Subsystems (reactions, genes):
- Cofactor and Prosthetic Group Biosynthesis: 132, 118
- Glycerophospholipid metabolism: 128, 12
- Cell Envelope Biosynthesis: 114, 40
- Exchange and demand reactions: 102, 0
- Nucleotide Salvage Pathway: 80, 49
- Transport, Inner Membrane: 79, 34
- Transport, Outer Membrane Porin: 55, 3
- Membrane Lipid Metabolism: 46, 17
- Lipopolysaccharide Biosynthesis / Recycling: 39, 23
- Alternate Carbon Metabolism: 38, 32
- Transport: 35, 33
- Arginine and proline metabolism: 29, 24
- Inorganic Ion Transport and Metabolism: 29, 22
- PHAs Metabolism: 24, 3
- Murein Recycling: 23, 18
- Purine and Pyrimidine Biosynthesis: 23, 21
- Tyrosine, Tryptophan, and Phenylalanine Metabolism: 20, 21
- Oxidative Phosphorylation: 19, 20
- Glycolysis / Gluconeogenesis: 19, 27
- Transport, extracellular: 16, 7
- Valine, leucine, and isoleucine metabolism: 16, 13
- Transport, Outer Membrane: 13, 6
- Cysteine Metabolism: 12, 16
- Methionine Metabolism: 12, 10
- Threonine and Lysine Metabolism: 12, 11
- Murein Biosynthesis: 12, 8
- Citric Acid Cycle: 10, 11
- Histidine metabolism: 10, 12
- Pyruvate metabolism: 9, 7
- Pentose phosphate pathway: 9, 7
- Folate Metabolism: 9, 7
- Reactions with no subsystem: 7, 7
- Nitrogen metabolism: 7, 10
- 4 hydroxyphenylacetate catabolism: 6, 2
- Aromatic Compounds Degradation, B Ketoadipate pathway: 6, 1
- Alanine and Aspartate Metabolism: 6, 8
- Lysine metabolism: 6, 3
- Glycine and Serine Metabolism: 6, 6
- Anaplerotic Reactions: 6, 7
- Vitamins and Cofactor Biosynthesis: 5, 3
- Energy Metabolism: 5, 6
- Glutamate metabolism: 5, 7
- Aromatic Compound degradation: 4, 1
- Sulfur metabolism: 4, 2
- Fatty acid activation: 4, 3
- Fatty Acid Metabolism: 4, 0
- Carbohydrates and related molecules: 4, 3
- Nucleotides and nucleic acids: 3, 1
- Nucleotides: 3, 2
- Purine metabolism: 3, 0
- Folate biosynthesis: 3, 3
- Membrane Metabolism: 3, 2
- Methylglyoxal Metabolism: 3, 1
- Glycine, serine, alanine, and threonine metabolism: 3, 2
- NAD Metabolism: 3, 3
- Purine synthesis: 2, 1
- Thiamine metabolism: 2, 0
- TCA cycle: 2, 2
- Riboflavin metabolism: 2, 2
- Fructose and mannose metabolism: 2, 2
- Glyoxylate and dicarboxylate metabolism: 2, 5
- Calvin cycle/Pentose phosphate pathway: 2, 0
- Amino acids and related molecules: 2, 1
- Biomass and maintenance functions: 2, 3
- Gluconeogenesis: 2, 2
- Respiration: 2, 2
- Benzoate degradation: 1, 2
- Urea cycle and metabolism of amino groups: 1, 1
- Tyrosine metabolism: 1, 0
- Aminosugars metabolism: 1, 0
- Propanoate metabolism: 1, 1
- IMP Biosynthesis: 1, 2
- Pyrimidine metabolism: 1, 1
- Fatty Acid Degradation: 1, 2
- Wood Ljungadhl Pathway: 1, 1
- Glycerolipid metabolism: 1, 1
- Glyoxylate Metabolism: 1, 0
- Glutathione metabolism: 1, 0
- Butanoate metabolism: 1, 1
- Channel-type facilitator: 1, 2
- Starch and sucrose metabolism: 1, 1
- Nucleotide Metabolism: 1, 1
- Polyprenyl Metabolism: 1, 1
- 1 2 Propanediol Catabolism: 1, 0
- Other: 1, 0
- Nitrite metabolism: 1, 1
- Amino Acid Metabolism: 1, 1
- Aromatic Acid Breakdown: 1, 0
- Central Metabolism: 1, 1
- Putative Transporters: 1, 1
- Carbon fixation: 1, 2
- Glycine, serine and threonine metabolism: 1, 1
- Glycogen and sucrose metabolism: 1, 1
- Oxidoreduction of electron transfer metabolites: 1, 1
- Cofactor and Prosthetic Group Metabolism: 1, 3
- Tryptophan metabolism: 1, 2
- UREA CYCLE: 1, 7
- Transport, ABC system: 1, 5

Biomass reaction Biomass reaction: 0.000215957 10-Formyltetrahydrofolate + 0.497466 L-Alanine + 0.000215957 S-Adenosyl-L-methionine + 0.286451 L-Arginine + 0.233442 L-Asparagine + 0.233442 L-Aspartate + 52.4155 ATP + 0.00504062 Calcium + 0.00504062 Chloride + 0.000557809 Coenzyme A + 9.68419e-05 Co2+ + 0.129292 CTP + 0.000686609 Cu2+ + 0.0886878 L-Cysteine + 0.0253397 DATP + 0.0261638 DCTP + 0.0261638 DGTP + 0.0253397 DTTP + 0.000215957 Flavin adenine dinucleotide oxidized + 0.00650293 Fe2+ + 0.00756142 Fe3+ + 0.254849 L-Glutamine + 0.254849 L-Glutamate + 0.59329 Glycine + 0.208303 GTP + 47.0666 H2O + 0.0917461 L-Histidine + 0.281354 L-Isoleucine + 0.189029 Potassium + 0.436303 L-Leucine + 0.332324 L-Lysine + 0.148832 L-Methionine + 0.00840103 Magnesium + 0.000215957 5,10-Methylenetetrahydrofolate + 0.000669178 Mn2+ + 9.68419e-05 Menaquinol 8 + 0.00177318 Nicotinamide adenine dinucleotide + 0.000432883 Nicotinamide adenine dinucleotide phosphate + 0.179414 L-Phenylalanine + 0.214074 L-Proline + 0.000215957 Pyridoxal 5'-phosphate + 0.000215957 Riboflavin + 0.208977 L-Serine + 0.004201 Sulfate + 0.000215957 5,6,7,8-Tetrahydrofolate + 0.000215957 Thiamine diphosphate + 0.245675 L-Threonine + 0.0550478 L-Tryptophan + 0.133541 L-Tyrosine + 0.0968419 Undecaprenyl-diphospho-N-acetylmuramoyl-(N-acetylglucosamine)-L-ala-D-glu-meso-2,6-diaminopimeloyl-D-ala-D-ala + 0.139553 UTP + 0.409798 L-Valine + 0.000330231 Zinc => 52.2462 ADP + 52.2462 H+ + 52.242 Phosphate + 0.749462 Diphosphate